Propanoate metabolism - Rhizobium sp. Kim5
KEGG pathway rhk00640
Organism: Rhizobium sp. Kim5 (Prokaryotes > Bacteria > Alphaproteobacteria > Rhizobium)
Derived from the reference map by orthology, which does not show that the pathway is active here.
Class: Metabolism > Carbohydrate metabolism

[Propanoyl-CoA metabolism, propanoyl-CoA => succinyl-CoA (module M00741, complete in this genome)]
(1) Propanoyl-CoA => (S)-Methylmalonyl-CoA. ATP + Propanoyl-CoA + HCO3- <=> ADP + Orthophosphate + (S)-Methylmalonyl-CoA (R01859, EC 6.4.1.3). Catalysed by propionyl-CoA carboxylase alpha subunit: pccA (Kim5_CH02361); propionyl-CoA carboxylase beta subunit: pccB (Kim5_CH02367).
(2) (S)-Methylmalonyl-CoA <=> (R)-Methylmalonyl-CoA. (R)-Methylmalonyl-CoA <=> (S)-Methylmalonyl-CoA (R02765, EC 5.1.99.1). Catalysed by methylmalonyl-CoA/ethylmalonyl-CoA epimerase: Kim5_CH01744.
(3) (R)-Methylmalonyl-CoA <=> Succinyl-CoA (R00833, EC 5.4.99.2). Catalysed by methylmalonyl-CoA mutase: bhbA (Kim5_PD00484).

[Further reactions]
- Propanoyl-CoA <=> Propenoyl-CoA. Electron-transferring flavoprotein + Propanoyl-CoA <=> Reduced electron-transferring flavoprotein + Propenoyl-CoA (R04432, EC 1.3.8.1). Catalysed by butyryl-CoA dehydrogenase: Kim5_PD00069.
- Propenoyl-CoA <=> 3-Hydroxypropionyl-CoA. 3-Hydroxypropionyl-CoA <=> Propenoyl-CoA + H2O (R03045, EC 4.2.1.17). Catalysed by enoyl-CoA hydratase: fadB (Kim5_CH00375); 3-hydroxyacyl-CoA dehydrogenase / enoyl-CoA hydratase / 3-hydroxybutyryl-CoA epimerase: fadJ (Kim5_CH00593).
- 3-Oxopropanoate => Acetyl-CoA. 3-Oxopropanoate + CoA + NAD+ <=> Acetyl-CoA + CO2 + NADH + H+ (R00705, EC 1.2.1.18, 1.2.1.27). Catalysed by malonate-semialdehyde dehydrogenase (acetylating) / methylmalonate-semialdehyde dehydrogenase: iolA (Kim5_CH00841).
- 3-Oxopropanoate => Acetyl-CoA. 3-Oxopropanoate + CoA + NADP+ <=> Acetyl-CoA + CO2 + NADPH + H+ (R00706, EC 1.2.1.18). Catalysed by malonate-semialdehyde dehydrogenase (acetylating) / methylmalonate-semialdehyde dehydrogenase: iolA.
- Propanoyl-CoA <=> Propionyladenylate. Propionyladenylate + CoA <=> AMP + Propanoyl-CoA (R00926, EC 6.2.1.1, 6.2.1.17). Catalysed by acetyl-CoA synthetase: acsA-1 (Kim5_CH04477), Kim5_CH04121, acsA-2 (Kim5_PC00505); propionyl-CoA synthetase: Kim5_CH04480.
- Propionyladenylate <=> Propanoate. ATP + Propanoate <=> Diphosphate + Propionyladenylate (R01354, EC 6.2.1.1, 6.2.1.17). Catalysed by acetyl-CoA synthetase: acsA-1, Kim5_CH04121, acsA-2; propionyl-CoA synthetase: Kim5_CH04480.
- Thiamin diphosphate + 2-Oxobutanoate => 2-(alpha-Hydroxypropyl)thiamine diphosphate. 2-Oxobutanoate + Thiamin diphosphate <=> 2-(alpha-Hydroxypropyl)thiamine diphosphate + CO2 (R10996, EC 1.2.4.4). Catalysed by 2-oxoisovalerate dehydrogenase E1 component subunit alpha: bkdA1 (Kim5_PD00070); 2-oxoisovalerate dehydrogenase E1 component subunit beta: bkdA2 (Kim5_PD00071).
- 2-(alpha-Hydroxypropyl)thiamine diphosphate + Enzyme N6-(lipoyl)lysine <=> Enzyme N6-(S-propyldihydrolipoyl)lysine + Thiamin diphosphate (R10997, EC 1.2.4.4). Catalysed by 2-oxoisovalerate dehydrogenase E1 component subunit alpha: bkdA1; 2-oxoisovalerate dehydrogenase E1 component subunit beta: bkdA2.
- Enzyme N6-(S-propyldihydrolipoyl)lysine => Enzyme N6-(dihydrolipoyl)lysine + Propanoyl-CoA. Propanoyl-CoA + Enzyme N6-(dihydrolipoyl)lysine <=> CoA + Enzyme N6-(S-propyldihydrolipoyl)lysine (R10998, EC 2.3.1.168). Catalysed by 2-oxoisovalerate dehydrogenase E2 component (dihydrolipoyl transacylase): bkdB (Kim5_PD00072).
- Enzyme N6-(dihydrolipoyl)lysine => Enzyme N6-(lipoyl)lysine. Enzyme N6-(dihydrolipoyl)lysine + NAD+ <=> Enzyme N6-(lipoyl)lysine + NADH + H+ (R07618, EC 1.8.1.4). Catalysed by dihydrolipoyl dehydrogenase: lpdA (Kim5_CH02095), Kim5_CH04241, lpdV (Kim5_PD00073).
- Propanoate <=> Propanoyl-CoA. Acetyl-CoA + Propanoate <=> Acetate + Propanoyl-CoA (R00928, EC 2.8.3.1). Catalysed by propionate CoA-transferase: Kim5_CH01855.
- Propanoate <=> Propanoyl phosphate. ATP + Propanoate <=> ADP + Propanoyl phosphate (R01353, EC 2.7.2.1). Catalysed by acetate kinase: ackA (Kim5_CH03732).
- 3-Oxopropanoate <=> beta-Alanine. L-Alanine + 3-Oxopropanoate <=> Pyruvate + beta-Alanine (R00907, EC 2.6.1.18). Catalysed by beta-alanine--pyruvate transaminase: Kim5_CH03357, Kim5_PC00442.
- beta-Alanine <=> 3-Oxopropanoate. beta-Alanine + 2-Oxoglutarate <=> 3-Oxopropanoate + L-Glutamate (R00908, EC 2.6.1.19). Catalysed by 4-aminobutyrate aminotransferase: gabT (Kim5_CH00106).
- Acetyl-CoA => Malonyl-CoA. ATP + Acetyl-CoA + HCO3- <=> ADP + Orthophosphate + Malonyl-CoA (R00742, EC 6.4.1.2). Catalysed by acetyl-CoA carboxylase, biotin carboxylase subunit: accC-1 (Kim5_CH02006), accC-2 (Kim5_PD00606); acetyl-CoA carboxylase carboxyl transferase subunit alpha: accA (Kim5_CH04180); acetyl-CoA carboxylase carboxyl transferase subunit beta: accD (Kim5_CH00023); acetyl-CoA carboxylase biotin carboxyl carrier protein: accB-1 (Kim5_CH02007), accB-2 (Kim5_PD00607).
- Malonyl-CoA => Acetyl-CoA. Malonyl-CoA <=> Acetyl-CoA + CO2 (R00233, EC 4.1.1.9). Catalysed by malonyl-CoA decarboxylase: matA (Kim5_CH01041).
- (S)-Methylmalonate semialdehyde => Propanoyl-CoA. (S)-Methylmalonate semialdehyde + CoA + NAD+ <=> Propanoyl-CoA + CO2 + NADH + H+ (R00935, EC 1.2.1.27). Catalysed by malonate-semialdehyde dehydrogenase (acetylating) / methylmalonate-semialdehyde dehydrogenase: iolA.
- Succinate <=> Succinyl-CoA. ATP + Succinate + CoA <=> ADP + Orthophosphate + Succinyl-CoA (R00405, EC 6.2.1.5). Catalysed by succinyl-CoA synthetase alpha subunit: sucD (Kim5_CH04249); succinyl-CoA synthetase beta subunit: sucC (Kim5_CH04250).
- Glycerone phosphate => Methylglyoxal. Glycerone phosphate <=> Methylglyoxal + Orthophosphate (R01016, EC 4.2.3.3). Catalysed by methylglyoxal synthase: mgsA (Kim5_CH00191).
- Methylglyoxal => Hydroxyacetone. Methylglyoxal + NADH + H+ <=> Hydroxyacetone + NAD+ (R10718, EC 1.1.1.-). Catalysed by methylglyoxal reductase: Kim5_PD00385.
- (S)-Lactate <=> Lactoyl-CoA. Lactoyl-CoA + Propanoate <=> (S)-Lactate + Propanoyl-CoA (R01449, EC 2.8.3.1). Catalysed by propionate CoA-transferase: Kim5_CH01855.

[Modules complete in this genome]
- Propanoyl-CoA metabolism, propanoyl-CoA => succinyl-CoA (M00741)
